Pathway: Glutathione metabolism - Candidatus Uabimicrobium amorphum
KEGG pathway uam00480
Organism: Candidatus Uabimicrobium amorphum (Prokaryotes > Bacteria > Planctomycetota > Uabimicrobium)
The steps and any description are KEGG's general ones. This genome's genes are matched to them by orthology.
Class: Metabolism > Metabolism of other amino acids

[Reactions]
gamma-L-Glutamyl-L-cysteine => Glutathione. ATP + gamma-L-Glutamyl-L-cysteine + Glycine <=> ADP + Orthophosphate + Glutathione (R00497, EC 6.3.2.3). Catalysed by glutathione synthase: UABAM_01458.
5-Oxoproline => L-Glutamate. ATP + 5-Oxoproline + 2 H2O <=> ADP + Orthophosphate + L-Glutamate (R00251, EC 3.5.2.9). Catalysed by 5-oxoprolinase (ATP-hydrolysing): UABAM_00229.
NADPH + Glutathione disulfide => NADP+ + Glutathione. 2 Glutathione + NADP+ <=> Glutathione disulfide + NADPH + H+ (R00115, EC 1.8.1.7). Catalysed by glutathione reductase (NADPH): UABAM_06261.
Glutathione => Glutathione disulfide. Hydrogen peroxide + 2 Glutathione <=> Glutathione disulfide + 2 H2O (R00274, EC 1.11.1.9). Catalysed by glutathione peroxidase: UABAM_00227.
Glutathione => Cys-Gly + L-Glutamate. Glutathione + H2O <=> Cys-Gly + L-Glutamate (R00494, EC 3.4.19.13). Catalysed by gamma-glutamyltranspeptidase / glutathione hydrolase: UABAM_06713, UABAM_01265.
Cys-Gly => Glycine + L-Cysteine. Cys-Gly + H2O <=> L-Cysteine + Glycine (R00899, EC 3.4.11.1, 3.4.11.2, 3.4.13.-). Catalysed by leucyl aminopeptidase: UABAM_01462, UABAM_02250; aminopeptidase N: UABAM_00547, UABAM_02697; dipeptidase D: UABAM_00880, UABAM_01672.
Glutathione + L-Amino acid => (5-L-Glutamyl)-L-amino acid + Cys-Gly. Glutathione + L-Amino acid <=> Cys-Gly + (5-L-Glutamyl)-L-amino acid (R01262, EC 2.3.2.2). Catalysed by gamma-glutamyltranspeptidase / glutathione hydrolase: UABAM_06713, UABAM_01265.
RX + Glutathione => R-S-Glutathione. RX + Glutathione <=> Halide + R-S-Glutathione (R03522, EC 2.5.1.18). Catalysed by glutathione S-transferase: UABAM_00159, UABAM_05207, UABAM_05774, UABAM_00503, UABAM_01719, UABAM_02957.
R-S-Glutathione => R-S-Cysteinylglycine + L-Glutamate. R-S-Glutathione + H2O <=> R-S-Cysteinylglycine + L-Glutamate (R03916, EC 2.3.2.2). Catalysed by gamma-glutamyltranspeptidase / glutathione hydrolase: UABAM_06713, UABAM_01265.
R-S-Cysteinylglycine => S-Substituted L-cysteine + Glycine. R-S-Cysteinylglycine + H2O <=> S-Substituted L-cysteine + Glycine (R04951, EC 3.4.11.1, 3.4.11.2, 3.4.13.-). Catalysed by leucyl aminopeptidase: UABAM_01462, UABAM_02250; aminopeptidase N: UABAM_00547, UABAM_02697; dipeptidase D: UABAM_00880, UABAM_01672.
Glutathione <=> Cys-Gly + 5-Oxoproline (R11861, EC 4.3.2.7). Catalysed by glutathione-specific gamma-glutamylcyclotransferase: UABAM_05351.
Glutathione => Glutathione disulfide. 2 Glutathione + ROOH <=> Glutathione disulfide + H2O + ROH (R12578, EC 1.11.1.27). Catalysed by glutaredoxin/glutathione-dependent peroxiredoxin: UABAM_02708.
NADP+ => NADPH. Isocitrate + NADP+ <=> 2-Oxoglutarate + CO2 + NADPH + H+ (R00267, EC 1.1.1.42). Catalysed by isocitrate dehydrogenase: UABAM_05798.
NADP+ => NADPH. 6-Phospho-D-gluconate + NADP+ <=> D-Ribulose 5-phosphate + CO2 + NADPH + H+ (R01528, EC 1.1.1.44). Catalysed by 6-phosphogluconate dehydrogenase: UABAM_04879.
Putrescine => Spermidine. S-Adenosylmethioninamine + Putrescine <=> 5'-Methylthioadenosine + Spermidine (R01920, EC 2.5.1.16). Catalysed by spermidine synthase: UABAM_05132, UABAM_05743, UABAM_06509, UABAM_02607.
Cadaverine => Aminopropylcadaverine. S-Adenosylmethioninamine + Cadaverine <=> 5'-Methylthioadenosine + Aminopropylcadaverine (R08359, EC 2.5.1.16). Catalysed by spermidine synthase: UABAM_05132, UABAM_05743, UABAM_06509, UABAM_02607.
